Lipid metabolism > glycerolipid biosynthesis > diacylglycerol > phosphatidate phosphatase (LPP-gamma)
Solanum lycopersicum, MapMan bin assignment (PLAZA 5.0)

Identifier: 5.2.2.3
Parent bin: Lipid metabolism > glycerolipid biosynthesis > diacylglycerol

Genes assigned to this bin (1):
- LOC101252919 (lipid phosphate phosphatase gamma)
